MapMan bin: Cellular respiration > oxidative phosphorylation > cytochrome c oxidase complex
Species: Triticum turgidum
Database: MapMan bin assignment (PLAZA 5.0)
Identifier: 2.4.5
Parent bin: Cellular respiration > oxidative phosphorylation
Child terms with annotated genes: Cellular respiration > oxidative phosphorylation > cytochrome c oxidase complex > core components (25); Cellular respiration > oxidative phosphorylation > cytochrome c oxidase complex > accessory assembly components (27)

Cellular respiration > oxidative phosphorylation > cytochrome c oxidase complex > core components (25):
TRITD1Av1G219690, TRITD1Bv1G221630, TRITD2Av1G051750, TRITD2Bv1G011920, TRITD2Bv1G063570, TRITD2Bv1G119790, TRITD3Av1G143420, TRITD3Bv1G030150, TRITD3Bv1G030240, TRITD3Bv1G030250, TRITD3Bv1G030260, TRITD3Bv1G129060, TRITD3Bv1G220890, TRITD3Bv1G250810, TRITD4Av1G233600, TRITD5Av1G047320, TRITD5Av1G087870, TRITD5Bv1G044180, TRITD5Bv1G205580, TRITD6Bv1G095420, TRITD6Bv1G105130, TRITD6Bv1G191010, TRITD7Av1G022930, TRITD7Av1G028530, TRITD7Av1G052860

Cellular respiration > oxidative phosphorylation > cytochrome c oxidase complex > accessory assembly components (27):
TRITD5Av1G248750, TRITD5Bv1G234710, TRITD1Bv1G116770, TRITD6Bv1G206330, TRITD4Av1G016360, TRITD4Bv1G015280, TRITD4Bv1G155080, TRITD6Av1G210170, TRITD5Bv1G117800, TRITD7Bv1G188180, TRITD4Av1G191290, TRITD1Bv1G116840, TRITD4Bv1G198120, TRITD5Bv1G132830, TRITD5Av1G142930, TRITD7Bv1G061540, TRITD1Bv1G116780, TRITD1Av1G214270, TRITD1Bv1G209790, TRITD7Av1G239070, TRITD5Bv1G103890, TRITD1Av1G124410, TRITD5Av1G125790, TRITD7Av1G087190, TRITD1Av1G124400,
TRITD4Bv1G125470, TRITD4Bv1G198070
